Threonine and Lysine Metabolism in Bacillus sporothermodurans B4102
Subsystem of EMBL GEMs Bacillus sporothermodurans B4102, a genome-scale metabolic model of Bacillus sporothermodurans B4102. It holds 14 reactions and 18 genes.
The model file names no subsystems; reactions are grouped by the subsystem or pathway that their identifiers have in BiGG, VMH, KEGG or MetaCyc, so a group may be only a fragment of its pathway.

- L-Aspartate + ATP <-> 4-Phospho-L-aspartate + ADP in the cytosol. Aspartate kinase (EC 2.7.2.4), encoded by B5V89_RS02510 [WP_066227091_1] or WP_066233194.1 or B5V89_RS13830 [WP_066236078_1].
- L-Aspartate 4-semialdehyde + Nicotinamide adenine dinucleotide phosphate + Phosphate <-> 4-Phospho-L-aspartate + H+ + Nicotinamide adenine dinucleotide phosphate - reduced in the cytosol. Aspartate-semialdehyde dehydrogenase (EC 1.2.1.11), encoded by WP_084347735.1.
- L-Allo-threonine + Nicotinamide adenine dinucleotide phosphate <-> L-2-Amino-3-oxobutanoate + H+ + Nicotinamide adenine dinucleotide phosphate - reduced in the cytosol. L-allo-threonine dehydrogenase (EC 1.1.1.381), encoded by WP_066234581.1.
- L-Homoserine + Nicotinamide adenine dinucleotide phosphate <-> L-Aspartate 4-semialdehyde + H+ + Nicotinamide adenine dinucleotide phosphate - reduced in the cytosol. Homoserine dehydrogenase (NADPH) (EC 1.1.1.3), encoded by B5V89_RS07325 [WP_066226392_1] or B5V89_RS01120 [WP_066228337_1].
- L-Aspartate 4-semialdehyde + Pyruvate -> 2,3-Dihydrodipicolinate + H+ + 2 H2O in the cytosol. Dihydrodipicolinate synthase, encoded by WP_066233197.1 or WP_066235276.1.
- 2,3-Dihydrodipicolinate + H+ + Nicotinamide adenine dinucleotide phosphate - reduced -> Nicotinamide adenine dinucleotide phosphate + 2,3,4,5-Tetrahydrodipicolinate in the cytosol. Dihydrodipicolinate reductase (NADPH) (EC 1.3.1.26), encoded by dapB [WP_066228593_1].
- H2O + Succinyl-CoA + 2,3,4,5-Tetrahydrodipicolinate -> Coenzyme A + N-Succinyl-2-L-amino-6-oxoheptanedioate in the cytosol. Tetrahydrodipicolinate succinylase (EC 2.3.1.117), encoded by B5V89_RS00540 [WP_066230361_1].
- 2-Oxoglutarate + N-Succinyl-LL-2,6-diaminoheptanedioate <-> L-Glutamate + N-Succinyl-2-L-amino-6-oxoheptanedioate in the cytosol. Succinyldiaminopimelate transaminase (EC 2.6.1.17), encoded by WP_066236123.1.
- ATP + L-Homoserine -> ADP + H+ + O-Phospho-L-homoserine in the cytosol. Homoserine kinase (EC 2.7.1.39), encoded by WP_066226388.1.
- H2O + O-Phospho-L-homoserine -> Phosphate + L-Threonine in the cytosol. Threonine synthase (EC 4.2.3.1), encoded by WP_066226390.1.
- H2O + N-Succinyl-LL-2,6-diaminoheptanedioate -> LL-2,6-Diaminoheptanedioate + Succinate in the cytosol. Succinyl-diaminopimelate desuccinylase (EC 3.5.1.18), encoded by WP_066227454.1.
- LL-2,6-Diaminoheptanedioate <-> Meso-2,6-Diaminoheptanedioate in the cytosol. Diaminopimelate epimerase (EC 5.1.1.7), encoded by WP_066229817.1.
- Meso-2,6-Diaminoheptanedioate + H+ -> CO2 + L-Lysine in the cytosol. Diaminopimelate decarboxylase (EC 4.1.1.20), encoded by WP_066228797.1.
- H+ + L-Lysine -> 1,5-Diaminopentane + CO2 in the cytosol. Lysine decarboxylase (EC 4.1.1.18), encoded by WP_066233021.1.

Genes: WP_084347735.1, B5V89_RS02510, WP_066233194.1, B5V89_RS13830, WP_066234581.1, WP_066228797.1, WP_066229817.1, dapB, WP_066233197.1, WP_066235276.1, B5V89_RS07325, B5V89_RS01120, WP_066226388.1, WP_066233021.1, WP_066227454.1, WP_066236123.1, B5V89_RS00540, WP_066226390.1